GDP-alpha-D-mannose biosynthesis in Monodelphis domestica

Class: Nucleotide-sugar biosynthesis. Proteins placed by automatic annotation (unreviewed entries).

Sub-pathway: alpha-D-mannose 1-phosphate from D-fructose 6-phosphate
Step 1 of 2: mannose-6-phosphate isomerase (EC 5.3.1.8). Genes: MPI (F7DWB9)
  D-mannose 6-phosphate = D-fructose 6-phosphate [RHEA:12356]
Step 2 of 2: phosphomannomutase (EC 5.4.2.8). Genes: ENSMODG00000005737.3 (F6QEB5), PMM1 (H9H6Z7), ENSMODG00000036552.1 (A0A5F8H933)
  alpha-D-mannose 1-phosphate = D-mannose 6-phosphate [RHEA:11140]

Sub-pathway: GDP-alpha-D-mannose from alpha-D-mannose 1-phosphate (GTP route)
Step 1 of 1: mannose-1-phosphate guanylyltransferase (EC 2.7.7.13). Genes: GMPPB (F7GKQ3)
  alpha-D-mannose 1-phosphate + GTP + H(+) = GDP-alpha-D-mannose + diphosphate [RHEA:15229]
